AMP biosynthesis via salvage pathway in Kribbella voronezhensis

Class: Purine metabolism. Proteins placed by automatic annotation (unreviewed entries).

Sub-pathway: AMP from ADP
Step 1 of 1: adenylate kinase (EC 2.7.4.3). Genes: adk (EV138_4500, A0A4R7TGC2), adk (EV138_4851, A0A4R7THD3)
  AMP + ATP = 2 ADP [RHEA:12973]

Sub-pathway: AMP from adenine
Step 1 of 1: adenine phosphoribosyltransferase (EC 2.4.2.7). Genes: apt (EV138_5909, A0A4R7SWV4)
  AMP + diphosphate = 5-phospho-alpha-D-ribose 1-diphosphate + adenine [RHEA:16609]
